One subsystem of AGORA2 Moraxella catarrhalis BC1, a genome-scale metabolic model of Moraxella catarrhalis BC1, version 2.01: 58 reactions and 39 genes.
Reactions are grouped by the subsystem they have in other AGORA2 strains.

- AMP + ATP <-> 2 ADP in the cytoplasm. Adenylate Kinase (EC 2.7.4.3), encoded by 857576.3.799_17.peg. Rhea 12976; KEGG R00127; MetaNetX MNXR95450.
- AMP + triphosphate(5-) <-> ADP + Diphosphate in the cytoplasm. adenylate kinase (Inorganic triphosphate) (EC 2.7.4.3), encoded by E9Q_RS03680 or WP_036336114.1. MetaNetX MNXR480.
- AMP + GTP <-> ADP + GDP in the cytoplasm. Adentylate Kinase (GTP) (EC 2.7.4.10, 2.7.4.4), encoded by 857576.3.799_17.peg. MetaNetX MNXR95452.
- ADPribose + Water -> AMP + 2 proton + alpha-D-Ribose 5-phosphate in the cytoplasm. ADPribose Diphosphatase (EC 3.6.1.13), encoded by E9Q_RS06845. MetaNetX MNXR95480.
- L-aspartate + GTP + IMP -> N6-(1,2-Dicarboxyethyl)-AMP + GDP + 2 proton + hydrogenphosphate in the cytoplasm. Adenylosuccinate Synthase (EC 6.3.4.4), encoded by 857576.3.1993.peg. Rhea 15756; KEGG R01135; MetaNetX MNXR95495.
- P(1),P(4)-bis(5-adenosyl) tetraphosphate(4-) + Water -> 2 ADP + 2 proton in the cytoplasm. Ap4A hydrolase (EC 3.6.1.41), encoded by E9Q_RS07790. MetaNetX MNXR734.
- Water + adenosine 3,5-bismonophosphate(4-) -> AMP + hydrogenphosphate in the cytoplasm. 3, 5-Bisphosphate Nucleotidase (EC 3.1.3.7, 3.1.3.97), no gene assigned. Rhea 10043; KEGG R00188; MetaNetX MNXR96321.
- 3,5-Cyclic nucleotide + Water <-> Nucleoside 5-phosphate in the cytoplasm. 3,5-Cyclic-nucleotide 5-nucleotidohydrolase, encoded by E9Q_RS00405 or WP_003658946.1.
- ATP + CMP <-> ADP + CDP in the cytoplasm. Cytidylate Kinase (CMP) (EC 2.7.4.14, 2.7.4.25), encoded by WP_003658292.1 or E9Q_RS08750. Rhea 11603; KEGG R00512; MetaNetX MNXR97047.
- AMP + CTP <-> ADP + CDP in the cytoplasm. adenylate kinase (CTP), encoded by 857576.3.799_17.peg.
- ATP + CDP <-> ADP + CTP in the cytoplasm. Nucleoside-Diphosphate Kinase (ATP:CDP) (EC 2.7.4.6), encoded by E9Q_RS08925 or ndk [WP_003658352.1]. Rhea 25240; KEGG R00570; MetaNetX MNXR101936.
- CTP + Water + proton -> Ammonium + UTP in the cytoplasm. dCTP deaminase (EC 3.5.4.13), encoded by E9Q_RS03595 or dcd [WP_003657468.1]. MetaNetX MNXR82167.
- ATP + Ammonium + UTP -> ADP + CTP + 2 proton + hydrogenphosphate in the cytoplasm. CTP Synthase (NH3) (EC 6.3.4.2), encoded by E9Q_RS04925 or E9Q_RS04875 or WP_003660304.1. Rhea 16600; KEGG R00571; MetaNetX MNXR96944.
- ATP + UDP <-> ADP + UTP in the cytoplasm. Nucleoside-Diphosphate Kinase (ATP:UDP) (EC 2.7.4.6), encoded by 857576.3.1967_16.peg. Rhea 25101; KEGG R00156; MetaNetX MNXR101935.
- AMP + UTP <-> ADP + UDP in the cytoplasm. Uridine triphosphate:AMP phosphotransferase (EC 2.7.4.10), encoded by 857576.3.799_17.peg. MetaNetX MNXR73615.
- CDP + Reduced thioredoxin -> dCDP + Water + Oxidized thioredoxin in the cytoplasm. Ribonucleoside-Diphosphate Reductase (CDP) (EC 1.17.4.1), encoded by E9Q_RS05530 or E9Q_RS08850. KEGG R02024; MetaNetX MNXR104064.
- AMP + dCTP <-> ADP + dCDP in the cytoplasm. adenylate kinase (dCTP), encoded by 857576.3.799_17.peg.
- ATP + dCMP <-> ADP + dCDP in the cytoplasm. Cytidylate Kinase (dCMP) (EC 2.7.4.13, 2.7.4.14, 2.7.4.25), encoded by WP_003658292.1 or E9Q_RS08750. Rhea 25097; KEGG R01665; MetaNetX MNXR97053.
- ATP + dCDP <-> ADP + dCTP in the cytoplasm. Nucleoside-Diphosphate Kinase (ATP:dCDP) (EC 2.7.4.6), encoded by E9Q_RS08925 or ndk [WP_003658352.1]. Rhea 27681; KEGG R02326; MetaNetX MNXR101939.
- dCTP + Water + proton -> dUTP + Ammonium in the cytoplasm. dCTP deaminase (EC 3.5.4.13), encoded by dcd [WP_003657468.1] or E9Q_RS03595. Rhea 22683; KEGG R02325; MetaNetX MNXR97201.
- AMP + dUTP <-> ADP + dUDP in the cytoplasm. adenylate kinase (dUTP), encoded by 857576.3.799_17.peg.
- ATP + dUDP <-> ADP + dUTP in the cytoplasm. Nucleoside-Diphosphate Kinase (ATP:dUDP) (EC 2.7.4.6), encoded by E9Q_RS08925 or ndk [WP_003658352.1]. Rhea 28585; KEGG R02331; MetaNetX MNXR101938.
- ATP + dUMP <-> ADP + dUDP in the cytoplasm. ATP:dUMP Phosphotransferase (EC 3.2.1.18), encoded by E9Q_RS00330 or gmk [WP_003658903.1] or tmk [WP_003656256.1]. MetaNetX MNXR70065.
- ATP + dGMP <-> ADP + dGDP in the cytoplasm. Deoxyguanylate Kinase (dGMP:ATP) (EC 2.7.4.12, 2.7.4.13, 2.7.4.8), encoded by gmk [WP_003658903.1] or E9Q_RS00330 or WP_036336016.1 or gmk [WP_003658903.1] or E9Q_RS00330. Rhea 12700; KEGG R02090; MetaNetX MNXR97320.
- AMP + dGTP <-> ADP + dGDP in the cytoplasm. adenylate kinase (dGTP), encoded by 857576.3.799_17.peg.
- ATP + dGDP <-> ADP + dGTP in the cytoplasm. Nucleoside-Diphosphate Kinase (ATP:dGDP) (EC 2.7.4.6), encoded by E9Q_RS08925 or ndk [WP_003658352.1]. Rhea 27693; KEGG R01857; MetaNetX MNXR96118.
- Water + IMP + Nicotinamide adenine dinucleotide -> proton + Nicotinamide adenine dinucleotide - reduced + Xanthosine 5-phosphate in the cytoplasm. IMP Dehydrogenase (EC 1.1.1.205), encoded by 857576.3.677_19.peg. Rhea 11711; KEGG R01130; MetaNetX MNXR100830.
- ATP + L-glutamine + Water + Xanthosine 5-phosphate -> AMP + L-glutamate + GMP + 2 proton + Diphosphate in the cytoplasm. GMP Synthase (EC 6.3.5.2), encoded by 857576.3.1122_17.peg. Rhea 11683; KEGG R01231; MetaNetX MNXR100384.
- ATP + GMP <-> ADP + GDP in the cytoplasm. Guanylate Kinase (GMP:ATP) (EC 2.7.4.8), encoded by gmk [WP_003658903.1] or E9Q_RS00330 or E9Q_RS00330 or gmk [WP_003658903.1]. Rhea 20783; KEGG R00332; MetaNetX MNXR100144.
- dATP + GMP <-> dADP + GDP in the cytoplasm. guanylate kinase (GMPdATP) (EC 2.7.4.8), encoded by gmk [WP_003658903.1] or E9Q_RS00330. MetaNetX MNXR69139.
- AMP + dATP <-> ADP + dADP in the cytoplasm. adenylate kinase (dATP), encoded by 857576.3.799_17.peg.
- ATP + dADP <-> ADP + dATP in the cytoplasm. Nucleoside-Diphosphate Kinase (ATP:dADP) (EC 2.7.4.6), encoded by E9Q_RS08925 or ndk [WP_003658352.1]. Rhea 27677; KEGG R01137; MetaNetX MNXR101940.
- ATP + dAMP(2-) <-> ADP + dADP in the cytoplasm. ATP:AMP Phosphotransferase Ec:2.7.4.11, encoded by E9Q_RS03680 or WP_036336114.1. MetaNetX MNXR68634.
- GMP + Water -> Guanosine + hydrogenphosphate in the cytoplasm. 5-Nucleotidase (GMP) (EC 3.1.3.5), encoded by E9Q_RS08015 or DQN50_RS01505 [WP_003657791.1]. Rhea 27717; KEGG R01227; MetaNetX MNXR100381.
- Guanosine + Water + proton <-> Ammonium + xanthosine in the cytoplasm. Guanosine Aminohydrolase (EC 3.5.4.15), encoded by E9Q_RS02580. KEGG R02145; MetaNetX MNXR105466.
- Water + Xanthosine 5-phosphate -> hydrogenphosphate + xanthosine in the cytoplasm. 5-Nucleotidase (XMP) (EC 3.1.3.5), encoded by E9Q_RS08015 or DQN50_RS01505 [WP_003657791.1]. Rhea 28533; KEGG R02719; MetaNetX MNXR102029.
- Water + Inosine -> Hypoxanthine + D-ribose in the cytoplasm. Inosine hydrolase (EC 3.2.2.8), encoded by WP_003656860.1. MetaNetX MNXR69281.
- ATP + GDP <-> ADP + GTP in the cytoplasm. Nucleoside-Diphosphate Kinase (ATP:GDP) (EC 2.7.4.6), encoded by E9Q_RS08925 or ndk [WP_003658352.1]. Rhea 27689; KEGG R00330; MetaNetX MNXR96119.
- ATP + dIDP <-> ADP + dITP(4-) in the cytoplasm. Nucleoside-Diphosphate Kinase (ATP:DIDP) (EC 2.7.4.6), encoded by ndk [WP_003658352.1]. Rhea 30942; KEGG R03530; MetaNetX MNXR101934.
- ATP + Nucleoside phosphate <-> ADP + Nucleoside diphosphate in the cytoplasm. ATP:nucleoside-phosphate phosphotransferase, encoded by gmk [WP_003658903.1] or E9Q_RS00330.
- dAMP(2-) + Water -> 2-deoxyadenosine + hydrogenphosphate in the cytoplasm. 5-Nucleotidase (dAMP) (EC 3.1.3.5, 3.1.3.89), encoded by DQN50_RS01505 [WP_003657791.1] or E9Q_RS08015. Rhea 29374; KEGG R02088; MetaNetX MNXR102036.
- AMP + Water -> Adenosine + hydrogenphosphate in the cytoplasm. 5-Nucleotidase (AMP) (EC 3.1.3.5), encoded by E9Q_RS08015 or DQN50_RS01505 [WP_003657791.1]. Rhea 29378; KEGG R00183; MetaNetX MNXR102037.
- Adenosine + ATP -> ADP + AMP + proton in the cytoplasm. Adenosine Kinase (EC 2.7.1.20, 2.7.1.74), encoded by WP_003657074.1 or E9Q_RS02675 or WP_003663393.1. Rhea 20827; KEGG R00185; MetaNetX MNXR95456.
- dGMP + Water -> Deoxyguanosine + hydrogenphosphate in the cytoplasm. 5-Nucleotidase (dGMP) (EC 3.1.3.5, 3.1.3.89), encoded by DQN50_RS01505 [WP_003657791.1] or E9Q_RS08015. Rhea 29382; KEGG R01968; MetaNetX MNXR102038.
- 3,5-cyclic AMP(1-) + Water -> AMP + proton in the cytoplasm. 3, 5-Cyclic-Nucleotide Phosphodiesterase (EC 3.1.4.17, 3.1.4.53), encoded by WP_003658946.1 or E9Q_RS00405. Rhea 25280; KEGG R00191; MetaNetX MNXR95886.
- 3,5-cyclic GMP(1-) + Water -> GMP + proton in the cytoplasm. 3, 5-Cyclic-Nucleotide Phosphodiesterase (EC 3.1.4.17, 3.1.4.35), encoded by WP_003658946.1 or E9Q_RS00405. Rhea 16960; KEGG R01234; MetaNetX MNXR100078.
- Water + Guanosine 3,5-bis(diphosphate) -> GDP + Diphosphate in the cytoplasm. guanosine-3,5-bis(diphosphate) 3-diphosphatase (EC 3.1.7.2), encoded by E9Q_RS00320 or WP_003657842.1. MetaNetX MNXR69771.
- ADP + Reduced thioredoxin -> dADP + Water + Oxidized thioredoxin in the cytoplasm. Ribonucleoside-Diphosphate Reductase (ADP) (EC 1.17.4.1), encoded by E9Q_RS05530 or E9Q_RS08850. KEGG R02017; MetaNetX MNXR104060.
- GDP + Reduced thioredoxin -> dGDP + Water + Oxidized thioredoxin in the cytoplasm. Ribonucleoside-Diphosphate Reductase (GDP) (EC 1.17.4.1), encoded by E9Q_RS05530 or E9Q_RS08850. KEGG R02019; MetaNetX MNXR104062.
- Reduced thioredoxin + UDP -> dUDP + Water + Oxidized thioredoxin in the cytoplasm. Ribonucleoside-Diphosphate Reductase (UDP) (EC 1.17.4.1), encoded by E9Q_RS05530 or E9Q_RS08850. KEGG R02018; MetaNetX MNXR104066.
- ATP + proton + sulfate -> 5-adenylyl sulfate(2-) + Diphosphate in the cytoplasm. Sulfate Adenylyltransferase (EC 2.7.7.4), encoded by 857576.3.581_9.peg or 857576.3.582_10.peg. KEGG R00529; MetaNetX MNXR104240.
- dUMP + 5,10-Methylenetetrahydrofolate -> 7,8-Dihydrofolate + dTMP in the cytoplasm. Thymidylate Synthase (EC 2.1.1.45), encoded by 857576.3.481_20.peg. KEGG R02101; MetaNetX MNXR104889.
- ATP + dTMP -> ADP + dTDP in the cytoplasm. DTMP Kinase (EC 2.7.4.12, 2.7.4.13, 2.7.4.9), encoded by E9Q_RS00850 or WP_036336016.1 or tmk [WP_003656256.1]. Rhea 13520; KEGG R02094; MetaNetX MNXR97804.
- AMP + dTTP <-> ADP + dTDP in the cytoplasm. adenylate kinase (dTTP), encoded by 857576.3.799_17.peg.
- ATP + dTDP <-> ADP + dTTP in the cytoplasm. Nucleoside-Diphosphate Kinase (ATP:dTDP) (EC 2.7.4.6), encoded by E9Q_RS08925 or ndk [WP_003658352.1]. Rhea 27685; KEGG R02093; MetaNetX MNXR101937.
- ATP + UMP <-> ADP + UDP in the cytoplasm. UMP Kinase (EC 2.7.4.14, 2.7.4.22, 2.7.4.4), encoded by E9Q_RS03680 or WP_036336114.1 or gmk [WP_003658903.1] or E9Q_RS00330. KEGG R00158; MetaNetX MNXR105118.
- Cytidine + ITP(3-) -> CMP + proton + IDP(3-) in the cytoplasm. ITPcytidine 5-phosphotransferase (EC 2.7.4.14), encoded by E9Q_RS08750 or WP_003658292.1. MetaNetX MNXR73711.
- ATP + IDP(3-) <-> ADP + ITP(3-) in the cytoplasm. Nucleoside-Diphosphate Kinase (ATP:IDP) (EC 2.7.4.6), encoded by E9Q_RS08925 or ndk [WP_003658352.1]. Rhea 30350; KEGG R00722; MetaNetX MNXR101941.

Genes: 857576.3.799_17.peg, E9Q_RS03680, WP_036336114.1, WP_003657074.1, E9Q_RS02675, WP_003663393.1, E9Q_RS06845, 857576.3.1993.peg, E9Q_RS07790, E9Q_RS00405, WP_003658946.1, E9Q_RS04925, E9Q_RS04875, WP_003660304.1, E9Q_RS08750, WP_003658292.1, dcd, E9Q_RS03595, gmk, E9Q_RS00330, WP_036336016.1, E9Q_RS00850, tmk, 857576.3.1122_17.peg, 857576.3.677_19.peg, WP_003656860.1, E9Q_RS08925, ndk, 857576.3.1967_16.peg, E9Q_RS08015, DQN50_RS01505, E9Q_RS00320, WP_003657842.1, E9Q_RS05530, E9Q_RS08850, 857576.3.581_9.peg, 857576.3.582_10.peg, 857576.3.481_20.peg, E9Q_RS02580

Subsystem: Nucleotide interconversion